Organism: Salipiger profundus. Proteins placed by automatic annotation (unreviewed entries).

Member. Genes: Ga0080559_TMP2219 (A0A1U7D4M1)
  C-terminal L-cysteinyl-[HypE protein] + carbamoyl phosphate + ATP + H2O = C-terminal S-carboxamide-L-cysteinyl-[HypE protein] + AMP + phosphate + diphosphate + H(+) [RHEA:55636]

Pathway: [NiFe] hydrogenase maturation (protein modification) in Salipiger profundus.
